Carbon fixation in photosynthetic organisms - Thalassospira lucentensis
KEGG pathway tlu00710
Organism: Thalassospira lucentensis (Prokaryotes > Bacteria > Alphaproteobacteria > Thalassospira)
The steps and any description are KEGG's general ones. This genome's genes are matched to them by orthology.
Class: Metabolism > Energy metabolism

CAM (Crassulacean acid metabolism), light (module M00169, complete in this genome):
Step 1: (S)-Malate <=> Pyruvate + CO2. (S)-Malate + NADP+ <=> Pyruvate + CO2 + NADPH + H+ (R00216, EC 1.1.1.40). Catalysed by malate dehydrogenase (oxaloacetate-decarboxylating)(NADP+): R1T41_07460, R1T41_11365.
Step 2: Pyruvate => Phosphoenolpyruvate. ATP + Pyruvate + Orthophosphate <=> AMP + Phosphoenolpyruvate + Diphosphate (R00206, EC 2.7.9.1). Catalysed by pyruvate, orthophosphate dikinase: ppdK (R1T41_02865).

Reductive pentose phosphate cycle (Calvin cycle) (module M00165, partly present):
Step 1: CO2 + D-Ribulose 1,5-bisphosphate => 3-Phospho-D-glycerate. Reaction R00024. No gene is listed for this step.
Step 2: 3-Phospho-D-glycerate => 3-Phospho-D-glyceroyl phosphate. ATP + 3-Phospho-D-glycerate <=> ADP + 3-Phospho-D-glyceroyl phosphate (R01512, EC 2.7.2.3). Catalysed by phosphoglycerate kinase: R1T41_10170.
Step 3: 3-Phospho-D-glyceroyl phosphate => D-Glyceraldehyde 3-phosphate. D-Glyceraldehyde 3-phosphate + Orthophosphate + NAD+ <=> 3-Phospho-D-glyceroyl phosphate + NADH + H+ (R01061, EC 1.2.1.12). Catalysed by glyceraldehyde 3-phosphate dehydrogenase (phosphorylating): gap (R1T41_15610).
Step 4: D-Glyceraldehyde 3-phosphate <=> Glycerone phosphate (R01015, EC 5.3.1.1). Catalysed by triosephosphate isomerase (TIM): tpiA (R1T41_18910).
Step 5: D-Glyceraldehyde 3-phosphate + Glycerone phosphate => D-Fructose 1,6-bisphosphate. D-Fructose 1,6-bisphosphate <=> Glycerone phosphate + D-Glyceraldehyde 3-phosphate (R01068, EC 4.1.2.13). Catalysed by fructose-bisphosphate aldolase, class II: fbaA (R1T41_18120).
Step 6: D-Fructose 1,6-bisphosphate => D-Fructose 6-phosphate. D-Fructose 1,6-bisphosphate + H2O <=> D-Fructose 6-phosphate + Orthophosphate (R00762, EC 3.1.3.11). Catalysed by fructose-1,6-bisphosphatase II / sedoheptulose-1,7-bisphosphatase: glpX (R1T41_16510).
Step 7: D-Fructose 6-phosphate + D-Glyceraldehyde 3-phosphate <=> D-Erythrose 4-phosphate + D-Xylulose 5-phosphate (R01067, EC 2.2.1.1). Catalysed by transketolase: tkt (R1T41_15615).
Step 8: D-Erythrose 4-phosphate + Glycerone phosphate => Sedoheptulose 1,7-bisphosphate. Sedoheptulose 1,7-bisphosphate <=> Glycerone phosphate + D-Erythrose 4-phosphate (R01829, EC 4.1.2.13). Catalysed by fructose-bisphosphate aldolase, class II: fbaA.
Step 9: From the product of step 7: D-Erythrose 4-phosphate + D-Fructose 6-phosphate => Sedoheptulose 7-phosphate + D-Glyceraldehyde 3-phosphate. Sedoheptulose 7-phosphate + D-Glyceraldehyde 3-phosphate <=> D-Erythrose 4-phosphate + D-Fructose 6-phosphate (R08575, EC 2.2.1.2). Catalysed by transaldolase: R1T41_04425, fsa (R1T41_09785).
Step 10: From the product of step 8: Sedoheptulose 1,7-bisphosphate => Sedoheptulose 7-phosphate. Sedoheptulose 1,7-bisphosphate + H2O <=> Sedoheptulose 7-phosphate + Orthophosphate (R01845, EC 3.1.3.11, 3.1.3.37). Catalysed by fructose-1,6-bisphosphatase II / sedoheptulose-1,7-bisphosphatase: glpX.
Step 11: Sedoheptulose 7-phosphate + D-Glyceraldehyde 3-phosphate <=> D-Ribose 5-phosphate + D-Xylulose 5-phosphate (R01641, EC 2.2.1.1). Catalysed by transketolase: tkt.
Step 12: D-Ribose 5-phosphate <=> D-Ribulose 5-phosphate (R01056, EC 5.3.1.6). Catalysed by ribose 5-phosphate isomerase B: rpiB (R1T41_18560).
Step 13: From the product of step 11: D-Xylulose 5-phosphate => D-Ribulose 5-phosphate. D-Ribulose 5-phosphate <=> D-Xylulose 5-phosphate (R01529, EC 5.1.3.1). Catalysed by ribulose-phosphate 3-epimerase: rpe (R1T41_06735).
Step 14: D-Ribulose 5-phosphate => D-Ribulose 1,5-bisphosphate. Reaction R01523. No gene is listed for this step.

Further reactions:
  Oxaloacetate => (S)-Malate. (S)-Malate + NAD+ <=> Oxaloacetate + NADH + H+ (R00342, EC 1.1.1.37). Catalysed by malate dehydrogenase: mdh (R1T41_09705).
  Oxaloacetate => Phosphoenolpyruvate. ATP + Oxaloacetate <=> ADP + Phosphoenolpyruvate + CO2 (R00341, EC 4.1.1.49). Catalysed by phosphoenolpyruvate carboxykinase (ATP): R1T41_09145.

Modules complete in this genome:
  CAM (Crassulacean acid metabolism), light (M00169)
